Pathway: Galactose metabolism - Saccharolobus solfataricus P2
KEGG pathway sso00052
Organism: Saccharolobus solfataricus P2 (Prokaryotes > Archaea > Thermoproteota > Saccharolobus)
Genes are placed on KEGG's reference pathway by orthology. The organism may not use every step.
Class: Metabolism > Carbohydrate metabolism

## Galactose degradation, Leloir pathway, galactose => alpha-D-glucose-1P (module M00632, partly present)
1. D-Galactose <=> alpha-D-Galactose (R10619, EC 5.1.3.3). Catalysed by aldose 1-epimerase: SSO2747.
2. alpha-D-Galactose => alpha-D-Galactose 1-phosphate. Reaction R01092. No gene is listed for this step.
3. alpha-D-Galactose 1-phosphate + UDP-glucose <=> UDP-alpha-D-galactose + D-Glucose 1-phosphate. Reaction R00955. No gene is listed for this step.
4. UDP-alpha-D-galactose <=> UDP-glucose. UDP-glucose <=> UDP-alpha-D-galactose (R00291, EC 5.1.3.2). Catalysed by UDP-glucose 4-epimerase: galE-2 (SSO0166).

## Further reactions
D-Galactonate => 2-Dehydro-3-deoxy-D-galactonate. D-Galactonate <=> 2-Dehydro-3-deoxy-D-galactonate + H2O (R03033, EC 4.2.1.140). Catalysed by gluconate/galactonate dehydratase: SSO2665, SSO3198.
2-Dehydro-3-deoxy-D-galactonate => 2-Dehydro-3-deoxy-6-phospho-D-galactonate. ATP + 2-Dehydro-3-deoxy-D-galactonate <=> ADP + 2-Dehydro-3-deoxy-6-phospho-D-galactonate (R03387, EC 2.7.1.178). Catalysed by 2-dehydro-3-deoxyglucono/galactono-kinase: SSO3195.
2-Dehydro-3-deoxy-6-phospho-D-galactonate => D-Glyceraldehyde 3-phosphate. 2-Dehydro-3-deoxy-6-phospho-D-galactonate <=> Pyruvate + D-Glyceraldehyde 3-phosphate (R01064, EC 4.1.2.55). Catalysed by 2-dehydro-3-deoxy-phosphogluconate/2-dehydro-3-deoxy-6-phosphogalactonate aldolase: eda (SSO3197).
D-Galactose => D-Galactono-1,5-lactone. D-Galactose + NADP+ <=> D-Galactono-1,5-lactone + NADPH + H+ (R01096, EC 1.1.1.359). Catalysed by aldose 1-dehydrogenase [NAD(P)+]: dhg-1 (SSO3003), dhg-2 (SSO3042), dhg-3 (SSO3204).
D-Galactose => D-Galactono-1,5-lactone. D-Galactose + NAD+ <=> D-Galactono-1,5-lactone + NADH + H+ (R08544, EC 1.1.1.359). Catalysed by aldose 1-dehydrogenase [NAD(P)+]: dhg-1, dhg-2, dhg-3.
Lactose => alpha-D-Glucose + D-Galactose. Lactose + H2O <=> alpha-D-Glucose + D-Galactose (R01678, EC 3.2.1.23). Catalysed by beta-galactosidase: lacS (SSO3019).
Galactan => D-Galactose. Galactan + H2O <=> D-Galactose + Galactan (R01105, EC 3.2.1.23). Catalysed by beta-galactosidase: lacS.
Sucrose => D-Glucose + D-Fructose. Sucrose + H2O <=> D-Fructose + D-Glucose (R00801, EC 3.2.1.20). Catalysed by alpha-glucosidase: malA (SSO3051).
D-Glucose 1-phosphate <=> UDP-glucose. UTP + D-Glucose 1-phosphate <=> Diphosphate + UDP-glucose (R00289, EC 2.7.7.9). Catalysed by UTP--glucose-1-phosphate uridylyltransferase: SSO0813.
2-Dehydro-3-deoxy-D-galactonate => D-Glyceraldehyde. 2-Dehydro-3-deoxy-D-galactonate <=> Pyruvate + D-Glyceraldehyde (R10616, EC 4.1.2.55). Catalysed by 2-dehydro-3-deoxy-phosphogluconate/2-dehydro-3-deoxy-6-phosphogalactonate aldolase: eda.

## Compounds on the reference map, across all species
UDP-glucose; D-Glucose; UDP-alpha-D-galactose; D-Fructose 6-phosphate; Sucrose; D-Fructose; D-Glucose 1-phosphate; Glycerone phosphate; Glycerol; D-Glyceraldehyde 3-phosphate; D-Galactose; myo-Inositol; D-Mannose; Lactose; alpha-D-Glucose; alpha-D-Galactose 1-phosphate; Raffinose; D-Glyceraldehyde; alpha-D-Glucose 6-phosphate; D-Sorbitol; D-Tagatose; D-Galactonate; alpha-D-Galactose; D-Tagatose 6-phosphate; D-Galactose 6-phosphate; N-Acetyl-D-galactosamine; 2-Dehydro-3-deoxy-D-galactonate; alpha-D-Galactosyl-(1->3)-1D-myo-inositol; 2-Dehydro-3-deoxy-6-phospho-D-galactonate; Stachyose; Galactitol; D-Galactosamine; D-Galactono-1,5-lactone; D-Galactono-1,4-lactone; UDP-alpha-D-galactofuranose; D-Tagatose 1,6-bisphosphate; Lactose 6'-phosphate; Melibiitol; Epimelibiose; 3-beta-D-Galactosyl-sn-glycerol; Melibiose; D-Gal alpha 1->6D-Gal alpha 1->6D-Glucose; Galactan; Galactitol 1-phosphate; N-Acetyl-D-galactosamine 6-phosphate; D-Galactosamine 6-phosphate

## Modules complete in this genome
Non-phosphorylative Entner-Doudoroff pathway, gluconate/galactonate => glycerate (M00309)
Semi-phosphorylative Entner-Doudoroff pathway, gluconate/galactonate => glycerate-3P (M00633)

## Related pathways
Glycolysis / Gluconeogenesis; Pentose phosphate pathway; Pentose and glucuronate interconversions; Fructose and mannose metabolism; Amino sugar and nucleotide sugar metabolism
